Vesicle trafficking > post-Golgi trafficking > clathrin coated vesicle (CCV) machinery > CCV plasma membrane detachment > dynamin (DRP2)
Setaria viridis, MapMan bin assignment (PLAZA 5.0)

Identifier: 22.3.1.9.1
Parent bin: Vesicle trafficking > post-Golgi trafficking > clathrin coated vesicle (CCV) machinery > CCV plasma membrane detachment

Genes assigned to this bin (3):
- LOC117852169 (dynamin-2A)
- LOC117837417 (dynamin-2A)
- LOC117859628 (dynamin-2A)
